Phosphatidylglycerol biosynthesis in Corythaixoides concolor

Class: Phospholipid metabolism. Proteins placed by automatic annotation (unreviewed entries).

Sub-pathway: phosphatidylglycerol from CDP-diacylglycerol
Step 1 of 2: CDP-diacylglycerol--glycerol-3-phosphate 1-phosphatidyltransferase (EC 2.7.8.5). Genes: Pgs1 (CORCON_R13870, A0A7L0FI97)
  a CDP-1,2-diacyl-sn-glycerol + sn-glycerol 3-phosphate = a 1,2-diacyl-sn-glycero-3-phospho-(1'-sn-glycero-3'-phosphate) + CMP + H(+) [RHEA:12593]
